One subsystem of Lactobacillus kisonensis DSM 19906 = JCM 15041 (Tjmoutinho/Lactobacillus), a genome-scale metabolic model of Lentilactobacillus kisonensis DSM 19906 = JCM 15041: 10 reactions and 9 genes.
The model file names no subsystems; reactions are grouped by the subsystem or pathway that their identifiers have in BiGG, VMH, KEGG or MetaCyc, so a group may be only a fragment of its pathway.

- ATP + 4--cytidine5-diphospho-2-C-methyl-D-erythritol <=> ADP + H+ + 2-phospho-4--cytidine5-diphospho-2-C-methyl-D-erythritol in the cytosol. ATP:4-(Cytidine 5'-diphospho)-2-C-methyl-D-erythritol 2-phosphotransferase (EC 2.7.1.148), encoded by 1423766_._4_._peg_._1311.
- ATP + Mevalonic acid <=> ADP + H+ + 5-phosphomevalonate in the cytosol. ATP:(R)-mevalonate 5-phosphotransferase (EC 2.7.1.36), encoded by 1423766_._4_._peg_._123 or 1423766_._4_._peg_._1283.
- ATP + H+ + 5-phosphomevalonate <=> ADP + 5-diphosphomevalonate in the cytosol. ATP:(R)-5-phosphomevalonate phosphotransferase (EC 2.7.4.2), encoded by 1423766_._4_._peg_._121.
- ATP + 5-diphosphomevalonate => ADP + Phosphate + CO2 + Isopentenyldiphosphate in the cytosol. ATP:(R)-5-diphosphomevalonate carboxy-lyase (adding ATP; isopentenyl-diphosphate-forming) (EC 4.1.1.33), encoded by 1423766_._4_._peg_._122.
- Isopentenyldiphosphate <=> DMAPP in the cytosol. Isopentenyl-diphosphate delta3-delta2-isomerase (EC 5.3.3.2), encoded by 1423766_._4_._peg_._120.
- Isopentenyldiphosphate + DMAPP => PPi + H+ + Geranyldiphosphate in the cytosol. Dimethylallyl-diphosphate:isopentenyl-diphosphate (EC 2.5.1.1), encoded by 1423766_._4_._peg_._196.
- Isopentenyldiphosphate + Geranyldiphosphate => PPi + H+ + Farnesyldiphosphate in the cytosol. Geranyl-diphosphate:isopentenyl-diphosphate geranyltrans-transferase (EC 2.5.1.10), encoded by 1423766_._4_._peg_._196 or 1423766_._4_._peg_._196.
- 8 Isopentenyldiphosphate + Farnesyldiphosphate <=> 8 PPi + 8 H+ + Bactoprenyl diphosphate in the cytosol. Undecaprenyl diphosphate synthase (EC 2.5.1.31), encoded by 1423766_._4_._peg_._28.
- 3 Isopentenyldiphosphate + Farnesyldiphosphate => 3 PPi + 3 H+ + all-trans-Hexaprenyl diphosphate in the cytosol. (2E,6E)-farnesyl-diphosphate:isopentenyl-diphosphate farnesyltranstransferase (adding 3 isopentenyl units) (EC 2.5.1.83), no gene assigned.
- 2 NAD + CoA + Mevalonic acid <=> 2 NADH + 2 H+ + HMG-CoA in the cytosol. (R)-Mevalonate:NAD+ oxidoreductase (CoA-acetylating) (EC 1.1.1.88), encoded by 1423766_._4_._peg_._1320.

Subsystem: Terpenoid backbone biosynthesis